Starch biosynthesis

Organism: Chondrus crispus
Source: Plant Reactome R-CCR-1119477; GO: starch biosynthetic process (GO:0019252)

Inferred computationally, by protein orthology, from the curated rice pathway; names of forms and residue numbers follow that pathway's proteins.

Parent pathway: Carbohydrate metabolism; Regulatory network of nutrient accumulation; Root gravitropism

Steps (the source gives no order; links and order are inferred where one step's product is used by another):

1. Glucose-6-phosphate isomerase
Reaction: Fru(6)P => G6P
Location: cytosol
Where:
  Fru(6)P = beta-D-fructofuranose 6-phosphate(2-)
  G6P = alpha-D-glucose 6-phosphate(2-)
Next: step 2

2. Phosphoglucomutase
Reaction: G6P => G1P
Location: cytosol
Catalysed by: CHC_T00008779001, phosphoglucomutase activity (EC 5.4.2.2)
Where:
  G1P = alpha-D-glucose 1-phosphate(2-)
Follows, from another pathway: UTP--glucose-1-phosphate uridylyltransferase (in Galactose degradation II)
Leads on, in another pathway, to: UTP--glucose-1-phosphate uridylyltransferase (in Galactose degradation II); alpha-D-glucose 6-phosphate <=> fructose-6-phosphate [cytosol] (in Cytosolic glycolysis); UTP--glucose-1-phosphate uridylyltransferase (in Sucrose biosynthesis)

3. Amylopectin formation is catalyzed by the starch branching enzyme (SBE), starch de-branching (DBE) enzymes/Isoamylase (ISA), and pullulanase.
Reaction: (1,4-alpha-glycosyl)n => amylopectin
Location: amyloplast
Catalysed by: CHC_T00008662001, 1,4-alpha-glucan branching enzyme activity (EC 2.4.1.18)
Where:
  (1,4-alpha-glycosyl)n = (1->4)-alpha-D-glucan

4. Phosphoglucomutase (plastid stroma)
Reaction: G6P => G1P
Location: amyloplast
Catalysed by: CHC_T00003000001, phosphoglucomutase activity (EC 5.4.2.2)
Follows, from another pathway: UTP--glucose-1-phosphate uridylyltransferase (in Galactose degradation II)

Members (3): CHC_T00003000001, CHC_T00008662001, CHC_T00008779001